Betaine biosynthesis via choline pathway in Streptomyces luteogriseus

Class: Amine and polyamine biosynthesis. Proteins placed by automatic annotation (unreviewed entries).

Sub-pathway: betaine aldehyde from choline (cytochrome c reductase route)
Step 1 of 1: choline dehydrogenase (EC 1.1.99.1). Genes: BJ965_000833 (A0A7W7DHT0)
  choline + A = betaine aldehyde + AH2 [RHEA:17433]
